Organism: Zoysia japonica ssp. nagirizaki
Source: MapMan bin assignment (PLAZA 5.0)

Genes assigned to this bin (1):
- Zjn_sc00029.1.g02800.1.sm.mkhc

MapMan bin: Nutrient uptake > metal homeostasis > iron > regulation > iron-binding sensor (HRZ/BRUTUS)
Identifier: 25.4.2.1.1
Parent bin: Nutrient uptake > metal homeostasis > iron > regulation
